A KEGG organism pathway
Organism: Australozyma saopauloensis (Eukaryotes > Fungi > Ascomycetes > Pichiomycetes)
Projected from a reference pathway through KEGG orthologs, so not all of it need apply to this organism.

## Interactions and regulation (reference wiring, genes placed by orthology)
PEX1 is linked to PEX6 (relation type not given).
PEX7 is linked to PEX5 (relation type not given).
PEX5 is linked to PEX14 (relation type not given).
PEX13 is linked to PEX14 (relation type not given).

## Genes
IDP2 (88171498): isocitrate dehydrogenase [K00031; EC 1.1.1.42]
IDP1 (88171594): isocitrate dehydrogenase [K00031; EC 1.1.1.42]
PUMCH_000300 (88171369): acyl-CoA oxidase [K00232; EC 1.3.3.6]
PUMCH_000301 (88171370): acyl-CoA oxidase [K00232; EC 1.3.3.6]
PUMCH_000880 (88171948): acyl-CoA oxidase [K00232; EC 1.3.3.6]
DAO2 (88172020): D-amino-acid oxidase [K00273; EC 1.4.3.3]
DAO1 (88174402): D-amino-acid oxidase [K00273; EC 1.4.3.3]
CAT2 (88171878): carnitine O-acetyltransferase [K00624; EC 2.3.1.7]
CTN3 (88174054): carnitine O-acetyltransferase [K00624; EC 2.3.1.7]
CTN1 (88175233): carnitine O-acetyltransferase [K00624; EC 2.3.1.7]
PUMCH_000904 (88171972): alanine-glyoxylate transaminase / serine-glyoxylate transaminase / serine-pyruvate transaminase [K00830; EC 2.6.1.44, 2.6.1.45, 2.6.1.51]
ERG12 (88173239): mevalonate kinase [K00869; EC 2.7.1.36]
PUMCH_000787 (88171855): long-chain-fatty-acid---CoA ligase [K01897; EC 6.2.1.3]
FAA21 (88173051): long-chain-fatty-acid---CoA ligase [K01897; EC 6.2.1.3]
FAA4 (88175343): long-chain-fatty-acid---CoA ligase [K01897; EC 6.2.1.3]
PUMCH_003199 (88174263): NAD+ diphosphatase [K03426; EC 3.6.1.22]
CAT1 (88175252): catalase [K03781; EC 1.11.1.6]
PUMCH_000297 (88171366): superoxide dismutase, Fe-Mn family [K04564; EC 1.15.1.1]
PUMCH_002303 (88173368): superoxide dismutase, Fe-Mn family [K04564; EC 1.15.1.1]
PUMCH_005104 (88176163): superoxide dismutase, Fe-Mn family [K04564; EC 1.15.1.1]
PEX2 (88172827): peroxin-2 [K06664; EC 2.3.2.27, 2.3.2.36]
PUMCH_002851 (88173915): acetyl-CoA acyltransferase 1 [K07513; EC 2.3.1.16]
TRP99 (88172786): peroxiredoxin 5 [K11187; EC 1.11.1.24]
PUMCH_000460 (88171529): 2,4-dienoyl-CoA reductase [(3E)-enoyl-CoA-producing], peroxisomal [K13237; EC 1.3.1.124]
SPS20 (88175621): 2,4-dienoyl-CoA reductase [(3E)-enoyl-CoA-producing], peroxisomal [K13237; EC 1.3.1.124]
PEX3 (88173226): peroxin-3 [K13336]
PEX19 (88174278): peroxin-19 [K13337]
PEX1 (88172552): peroxin-1 [K13338; EC 3.6.4.-]
PEX6 (88171954): peroxin-6 [K13339; EC 3.6.4.-]
PEX7 (88171890): peroxin-7 [K13341]
PEX5 (88175495): peroxin-5 [K13342]
PEX14 (88176122): peroxin-14 [K13343]
PEX13 (88172282): peroxin-13 [K13344]
PEX12 (88173073): peroxin-12 [K13345]
PUMCH_004438 (88175498): peroxin-10 [K13346; EC 2.3.2.27]
PEX11 (88172820): peroxin-11B [K13352]
PUMCH_001383 (88172448): solute carrier family 25 (peroxisomal adenine nucleotide transporter), member 17 [K13354]
ANT1 (88173836): solute carrier family 25 (peroxisomal adenine nucleotide transporter), member 17 [K13354]

This pathway is Peroxisome - Australozyma saopauloensis.
KEGG pathway asau04146
Class: Cellular Processes > Transport and catabolism
